MapMan bin: Protein homeostasis > ubiquitin-proteasome system > ubiquitin-fold protein conjugation > ubiquitin conjugation (ubiquitylation) > ubiquitin-ligase E3 activities > RING-domain E3 ligase activities > RING-HC-class E3 ligase
Species: Brassica rapa
Database: MapMan bin assignment (PLAZA 5.0)
Identifier: 19.2.2.1.4.3.2
Parent bin: Protein homeostasis > ubiquitin-proteasome system > ubiquitin-fold protein conjugation > ubiquitin conjugation (ubiquitylation) > ubiquitin-ligase E3 activities > RING-domain E3 ligase activities

Genes assigned to this bin (59):
BraA01t01815Z, BraA01t01900Z, BraA01t03298Z, BraA02t05219Z, BraA02t05895Z, BraA02t08644Z, BraA02t09228Z, BraA03t09418Z, BraA03t09833Z, BraA03t09834Z, BraA03t09992Z, BraA03t10515Z, BraA03t11570Z, BraA03t11838Z, BraA03t12413Z, BraA03t14795Z, BraA03t14861Z, BraA04t15751Z, BraA04t17431Z, BraA04t17759Z, BraA04t18819Z, BraA05t19261Z, BraA05t19430Z, BraA05t19481Z, BraA05t23212Z,
BraA06t23266Z, BraA06t24050Z, BraA06t24657Z, BraA06t25115Z, BraA06t26011Z, BraA06t26917Z, BraA07t28714Z, BraA07t28717Z, BraA07t28998Z, BraA07t29636Z, BraA07t29686Z, BraA07t30036Z, BraA07t30362Z, BraA07t30583Z, BraA07t31066Z, BraA07t31152Z, BraA07t31563Z, BraA07t31606Z, BraA07t31954Z, BraA08t32135Z, BraA08t32169Z, BraA08t32352Z, BraA08t33976Z, BraA08t34003Z, BraA08t34607Z,
BraA09t35921Z, BraA09t37046Z, BraA09t39384Z, BraA09t39394Z, BraA09t40531Z, BraA09t41675Z, BraA10t43595Z, BraA10t44475Z, BraA10t44951Z
